# Solute transport > channels > MCU calcium uniporter complex > regulator component MICU

Organism: Lactuca sativa
Source: MapMan bin assignment (PLAZA 5.0)

Genes assigned to this bin (2):
- Lsat_1_v5_gn_7_46821
- Lsat_1_v5_gn_6_115600

Identifier: 24.3.15.2
Parent bin: Solute transport > channels > MCU calcium uniporter complex
